Clusters of the STRING functional association network
Organism: Oryza punctata

Mixed, incl. GAGA binding protein-like family, and Protein DMP: A0A0E0JJ75, A0A0E0K093, A0A0E0K812, A0A0E0K9W9, A0A0E0KCW5, A0A0E0LHN7, A0A0E0LLW1, A0A0E0LUY3, A0A0E0LWZ3, A0A0E0M518
Mixed, incl. Protein DMP, and Transcription factor GRAS: A0A0E0JJ75, A0A0E0K093, A0A0E0KCW5, A0A0E0LHN7, A0A0E0LLW1
Mixed, incl. GAGA binding protein-like family, and WW domain superfamily: A0A0E0K812, A0A0E0K9W9, A0A0E0LUY3, A0A0E0LWZ3, A0A0E0M518
Mixed, incl. CoA pyrophosphatase activity, and Protein CELLULOSE SYNTHASE INTERACTIVE 1/2/3: A0A0E0K8M9, A0A0E0KH60, A0A0E0L4I1, A0A0E0LAI5, A0A0E0LW94, A0A0E0MD77
Mixed, incl. Intrinsic Pathway for Apoptosis, and Phosphatidylethanolamine-binding, conserved site: A0A0E0JFM2, A0A0E0JGB0, A0A0E0JM30, A0A0E0JZM0, A0A0E0K1F2, A0A0E0KH94, A0A0E0KHE8, A0A0E0KI42, A0A0E0KJK3, A0A0E0KNW4, A0A0E0KST6, A0A0E0KXK1, A0A0E0L0Z1, A0A0E0L842, A0A0E0L844, A0A0E0LCH5, A0A0E0LLP3, A0A0E0LLP6, A0A0E0LV31, A0A0E0M493, A0A0E0MA41, A0A0E0MES0, A0A0E0MG68, A0A0E0MPW4
Mixed, incl. Putative S-adenosyl-L-methionine-dependent methyltransferase, and ALOG domain: A0A0E0JIM2, A0A0E0JIP7, A0A0E0JSQ2, A0A0E0JUC3, A0A0E0JVZ2, A0A0E0K2M2, A0A0E0K3J6, A0A0E0K3R6, A0A0E0K424, A0A0E0K511, A0A0E0K6M4, A0A0E0K8T0, A0A0E0KEC2, A0A0E0KF63, A0A0E0KFH3, A0A0E0KIR6, A0A0E0KU40, A0A0E0KU44, A0A0E0KX79, A0A0E0KX96, A0A0E0L179, A0A0E0L207, A0A0E0L2H0, A0A0E0L335, A0A0E0L3P3, A0A0E0L479, A0A0E0L5K6, A0A0E0L5L3, A0A0E0L789, A0A0E0LCP0, A0A0E0LEW6, A0A0E0LGF3, A0A0E0LH01, A0A0E0LIL8, A0A0E0LMV4, A0A0E0LQC8, A0A0E0LWS8, A0A0E0LXP0, A0A0E0LZR2, A0A0E0M144, A0A0E0M175, A0A0E0M178, A0A0E0M2U2, A0A0E0M8S6, A0A0E0M9L5, A0A0E0MB00, A0A0E0MGZ3, A0A0E0MHE6, A0A0E0MHH9, A0A0E0MJT8
Mixed, incl. Glycoprotein, and ALOG domain: A0A0E0JIM2, A0A0E0JIP7, A0A0E0JSQ2, A0A0E0JUC3, A0A0E0JVZ2, A0A0E0K2M2, A0A0E0K3J6, A0A0E0K3R6, A0A0E0K424, A0A0E0K511, A0A0E0K6M4, A0A0E0KEC2, A0A0E0KF63, A0A0E0KFH3, A0A0E0KIR6, A0A0E0KU40, A0A0E0KU44, A0A0E0KX79, A0A0E0KX96, A0A0E0L207, A0A0E0L2H0, A0A0E0L335, A0A0E0L3P3, A0A0E0L479, A0A0E0L5K6, A0A0E0L5L3, A0A0E0L789, A0A0E0LCP0, A0A0E0LGF3, A0A0E0LH01, A0A0E0LIL8, A0A0E0LMV4, A0A0E0LWS8, A0A0E0LXP0, A0A0E0LZR2, A0A0E0M144, A0A0E0M175, A0A0E0M178, A0A0E0M2U2, A0A0E0M8S6, A0A0E0MB00, A0A0E0MGZ3, A0A0E0MHE6, A0A0E0MHH9, A0A0E0MJT8
Mixed, incl. Glycoprotein, and ALOG domain: A0A0E0JIM2, A0A0E0JIP7, A0A0E0JUC3, A0A0E0JVZ2, A0A0E0K2M2, A0A0E0K3J6, A0A0E0K424, A0A0E0K511, A0A0E0K6M4, A0A0E0KEC2, A0A0E0KF63, A0A0E0KFH3, A0A0E0KIR6, A0A0E0KU40, A0A0E0KU44, A0A0E0KX79, A0A0E0KX96, A0A0E0L207, A0A0E0L3P3, A0A0E0L479, A0A0E0L5K6, A0A0E0L5L3, A0A0E0L789, A0A0E0LCP0, A0A0E0LGF3, A0A0E0LIL8, A0A0E0LMV4, A0A0E0LWS8, A0A0E0LXP0, A0A0E0LZR2, A0A0E0M144, A0A0E0M175, A0A0E0M178, A0A0E0M2U2, A0A0E0M8S6, A0A0E0MB00, A0A0E0MHE6, A0A0E0MHH9, A0A0E0MJT8
Mixed, incl. Phosphatidylethanolamine binding, and Intrinsic Pathway for Apoptosis: A0A0E0JFM2, A0A0E0JGB0, A0A0E0JZM0, A0A0E0K1F2, A0A0E0KHE8, A0A0E0KI42, A0A0E0KXK1, A0A0E0L0Z1, A0A0E0L842, A0A0E0L844, A0A0E0LCH5, A0A0E0M493, A0A0E0MA41, A0A0E0MES0, A0A0E0MG68, A0A0E0MPW4
Mixed, incl. Glycoprotein, and MACPF domain-containing protein CAD1/NSL1-like: A0A0E0JIM2, A0A0E0JIP7, A0A0E0JVZ2, A0A0E0K2M2, A0A0E0K3J6, A0A0E0K424, A0A0E0K511, A0A0E0K6M4, A0A0E0KEC2, A0A0E0KIR6, A0A0E0KU44, A0A0E0KX79, A0A0E0KX96, A0A0E0L207, A0A0E0L3P3, A0A0E0L479, A0A0E0L5K6, A0A0E0L5L3, A0A0E0L789, A0A0E0LCP0, A0A0E0LMV4, A0A0E0LWS8, A0A0E0LXP0, A0A0E0M144, A0A0E0M175, A0A0E0M178, A0A0E0M2U2, A0A0E0M8S6, A0A0E0MB00, A0A0E0MHE6, A0A0E0MHH9
Mixed, incl. MACPF domain-containing protein CAD1/NSL1-like, and Glycoprotein: A0A0E0JIM2, A0A0E0JIP7, A0A0E0JVZ2, A0A0E0K2M2, A0A0E0K3J6, A0A0E0K424, A0A0E0K511, A0A0E0KEC2, A0A0E0KIR6, A0A0E0KU44, A0A0E0KX79, A0A0E0L207, A0A0E0L3P3, A0A0E0L479, A0A0E0L5K6, A0A0E0L5L3, A0A0E0L789, A0A0E0LCP0, A0A0E0LWS8, A0A0E0M175, A0A0E0M8S6, A0A0E0MB00, A0A0E0MHE6, A0A0E0MHH9
Mixed, incl. MACPF domain-containing protein CAD1/NSL1-like, and Putative S-adenosyl-L-methionine-dependent methyltransferase: A0A0E0JIM2, A0A0E0JIP7, A0A0E0JVZ2, A0A0E0K2M2, A0A0E0K3J6, A0A0E0K424, A0A0E0K511, A0A0E0KIR6, A0A0E0KU44, A0A0E0KX79, A0A0E0L207, A0A0E0L5K6, A0A0E0L789, A0A0E0LCP0, A0A0E0LWS8, A0A0E0M8S6, A0A0E0MB00, A0A0E0MHE6, A0A0E0MHH9
Mixed, incl. Transport of virus in host, cell to cell, and Zinc finger, lateral root primordium type 1: A0A0E0JIM2, A0A0E0K2M2, A0A0E0K424, A0A0E0K511, A0A0E0L207, A0A0E0L789, A0A0E0MHH9
Mixed, incl. F-box protein, plant, and Probable lipid transfer: A0A0E0JGB0, A0A0E0JZM0, A0A0E0K1F2, A0A0E0KHE8, A0A0E0KXK1, A0A0E0LCH5, A0A0E0MES0, A0A0E0MPW4
Mixed, incl. MAC/Perforin domain, and ALOG domain: A0A0E0JIP7, A0A0E0KIR6, A0A0E0KU44, A0A0E0KX79, A0A0E0M8S6
Mixed, incl. Thiol protease inhibitor, and Defense response by callose deposition: A0A0E0KEC2, A0A0E0L3P3, A0A0E0L479, A0A0E0L5L3, A0A0E0M175
Mixed, incl. ALOG domain, and Cell wall pectin metabolic process: A0A0E0KFH3, A0A0E0KU40, A0A0E0LGF3, A0A0E0LIL8, A0A0E0LZR2
Mixed, incl. Cysteine-type endopeptidase inhibitor activity, and ALOG domain: A0A0E0JSQ2, A0A0E0K3R6, A0A0E0L2H0, A0A0E0L335, A0A0E0LH01, A0A0E0MGZ3
Mixed, incl. Putative S-adenosyl-L-methionine-dependent methyltransferase, and Positive regulation of response to water deprivation: A0A0E0JF26, A0A0E0JM87, A0A0E0JRV8, A0A0E0JRV9, A0A0E0JRY6, A0A0E0JS98, A0A0E0JVX6, A0A0E0KEZ2, A0A0E0KMQ6, A0A0E0KRH2, A0A0E0KUG5, A0A0E0L2M1, A0A0E0L2P6, A0A0E0LEN9, A0A0E0LFL2, A0A0E0LPX2, A0A0E0MBX4, A0A0E0MDA5, A0A0E0MKA7, A0A0E0MKL4
Mixed, incl. Putative S-adenosyl-L-methionine-dependent methyltransferase, and Positive regulation of response to water deprivation: A0A0E0JF26, A0A0E0JM87, A0A0E0JRV8, A0A0E0JRV9, A0A0E0JRY6, A0A0E0JS98, A0A0E0JVX6, A0A0E0KRH2, A0A0E0L2M1, A0A0E0L2P6, A0A0E0LEN9, A0A0E0LPX2, A0A0E0MDA5, A0A0E0MKA7
AUX/IAA family, and Promoter-specific chromatin binding: A0A0E0JF26, A0A0E0KRH2, A0A0E0L2M1, A0A0E0LEN9, A0A0E0MDA5
Mixed, incl. NAC domain-containing protein SOG1-like, and Putative S-adenosyl-L-methionine-dependent methyltransferase: A0A0E0JM87, A0A0E0JS98, A0A0E0JVX6, A0A0E0L2P6, A0A0E0LPX2, A0A0E0MKA7
Mixed, incl. Putative S-adenosyl-L-methionine-dependent methyltransferase, and Transport of virus in host, cell to cell: A0A0E0KGK9, A0A0E0KSU3, A0A0E0LBK3, A0A0E0LEV4, A0A0E0M9W2, A0A0E0MMY3
Mixed, incl. MAC/Perforin domain, and Glycoprotein: A0A0E0JSZ8, A0A0E0JZS9, A0A0E0L6R8, A0A0E0MB13, A0A0E0MLB4
Mixed, incl. Intron splicing facilitator CRS1/CFM2/CFM3, and Ribonuclease III: A0A0E0JJ78, A0A0E0JQ18, A0A0E0JRD8, A0A0E0K4X1, A0A0E0K5L4, A0A0E0L5F1, A0A0E0L5Y7, A0A0E0LC93, A0A0E0LMH9, A0A0E0MGS3
Mixed, incl. Ribonuclease III, and APO domain: A0A0E0JJ78, A0A0E0JQ18, A0A0E0K4X1, A0A0E0L5Y7, A0A0E0MGS3
Mixed, incl. Transcription factor, TCP, and FCS-Like Zinc finger 1/2/3: A0A0E0JP19, A0A0E0JQI9, A0A0E0JSZ2, A0A0E0K3P9, A0A0E0KIV7, A0A0E0KN28, A0A0E0KUD0, A0A0E0KUF8, A0A0E0KUG0, A0A0E0KX75, A0A0E0L3P5, A0A0E0L4K7, A0A0E0LFN2, A0A0E0LJ27, A0A0E0LMD7, A0A0E0LT31, A0A0E0LWS2, A0A0E0M136, A0A0E0MDY8, A0A0E0MDY9, A0A0E0MPM3
Mixed, incl. Transcription factor, TCP, and FCS-Like Zinc finger 1/2/3: A0A0E0JP19, A0A0E0JQI9, A0A0E0JSZ2, A0A0E0K3P9, A0A0E0KN28, A0A0E0KUD0, A0A0E0KUF8, A0A0E0KUG0, A0A0E0KX75, A0A0E0L4K7, A0A0E0LFN2, A0A0E0LJ27, A0A0E0M136, A0A0E0MDY8, A0A0E0MDY9, A0A0E0MPM3
Mixed, incl. Transcription factor, TCP, and FCS-Like Zinc finger 1/2/3: A0A0E0KN28, A0A0E0KX75, A0A0E0LFN2, A0A0E0LJ27, A0A0E0MDY9, A0A0E0MPM3
Phosphatidylethanolamine binding, and Protein kinase C inhibitor activity: A0A0E0JFM2, A0A0E0KI42, A0A0E0L842, A0A0E0L844, A0A0E0MG68
Transcription factor, TCP, and Response to zinc ion: A0A0E0JSZ2, A0A0E0K3P9, A0A0E0KUF8, A0A0E0L4K7, A0A0E0M136, A0A0E0MDY8
Mixed, incl. Cytochrome b6f complex assembly, and ADP-ribosylation factor GTPase-activating protein AGD11/12/13: A0A0E0JWX4, A0A0E0KSW3, A0A0E0KW34, A0A0E0L1W7, A0A0E0MFW9
AUX/IAA domain, and Auxin binding: A0A0E0JEU9, A0A0E0JFZ0, A0A0E0JG44, A0A0E0JH99, A0A0E0JIH7, A0A0E0JJ29, A0A0E0JMC7, A0A0E0JNT6, A0A0E0JXM5, A0A0E0K153, A0A0E0K4N0, A0A0E0K6W7, A0A0E0KGK3, A0A0E0KIW4, A0A0E0KK81, A0A0E0KPY7, A0A0E0KQZ5, A0A0E0KWE2, A0A0E0KYJ9, A0A0E0KZ57, A0A0E0KZB9, A0A0E0KZZ3, A0A0E0L4N0, A0A0E0L4T9, A0A0E0L5R4, A0A0E0L8Y6, A0A0E0LBD6, A0A0E0LD63, A0A0E0LHV9, A0A0E0LJU5, A0A0E0MFS9, A0A0E0MI57, A0A0E0MNL0, A0A0E0MPC7, A0A0E0MPK0
AUX/IAA family, and Auxin binding: A0A0E0JEU9, A0A0E0JFZ0, A0A0E0JG44, A0A0E0JH99, A0A0E0JMC7, A0A0E0JNT6, A0A0E0JXM5, A0A0E0K153, A0A0E0K4N0, A0A0E0K6W7, A0A0E0KGK3, A0A0E0KIW4, A0A0E0KK81, A0A0E0KPY7, A0A0E0KQZ5, A0A0E0KWE2, A0A0E0KYJ9, A0A0E0KZ57, A0A0E0KZB9, A0A0E0KZZ3, A0A0E0L4N0, A0A0E0L4T9, A0A0E0L5R4, A0A0E0L8Y6, A0A0E0LBD6, A0A0E0LD63, A0A0E0LHV9, A0A0E0MFS9, A0A0E0MPC7, A0A0E0MPK0
AUX/IAA family: A0A0E0JEU9, A0A0E0JFZ0, A0A0E0JG44, A0A0E0JH99, A0A0E0JMC7, A0A0E0JNT6, A0A0E0JXM5, A0A0E0K153, A0A0E0K6W7, A0A0E0KGK3, A0A0E0KIW4, A0A0E0KK81, A0A0E0KPY7, A0A0E0KQZ5, A0A0E0KWE2, A0A0E0KYJ9, A0A0E0KZ57, A0A0E0KZZ3, A0A0E0L4N0, A0A0E0L4T9, A0A0E0L5R4, A0A0E0L8Y6, A0A0E0LD63, A0A0E0LHV9, A0A0E0MPC7
AUX/IAA protein, and Auxin response factor domain: A0A0E0JEU9, A0A0E0JMC7, A0A0E0JNT6, A0A0E0JXM5, A0A0E0K153, A0A0E0K6W7, A0A0E0KGK3, A0A0E0KIW4, A0A0E0KQZ5, A0A0E0KWE2, A0A0E0KYJ9, A0A0E0KZ57, A0A0E0KZZ3, A0A0E0L4N0, A0A0E0L4T9, A0A0E0L5R4, A0A0E0L8Y6, A0A0E0LHV9
AUX/IAA family: A0A0E0JMC7, A0A0E0JNT6, A0A0E0K153, A0A0E0K6W7, A0A0E0KIW4, A0A0E0KQZ5, A0A0E0KWE2, A0A0E0KYJ9, A0A0E0KZ57, A0A0E0KZZ3, A0A0E0L4T9, A0A0E0L8Y6, A0A0E0LHV9
AUX/IAA family: A0A0E0K153, A0A0E0KIW4, A0A0E0KQZ5, A0A0E0KWE2, A0A0E0KZ57, A0A0E0KZZ3
AUX/IAA protein, and Auxin response factor domain: A0A0E0JEU9, A0A0E0JXM5, A0A0E0KGK3, A0A0E0L4N0, A0A0E0L5R4
Mixed, incl. Embryonic meristem initiation, and Transport inhibitor response 1 domain: A0A0E0K4N0, A0A0E0KZB9, A0A0E0LBD6, A0A0E0MFS9, A0A0E0MPK0
